dTMP de novo biosynthesis (mitochondrial) in Ascophyllum nodosum
Subsystem of 16bestgem Ascophyllum nodosum MALE, a genome-scale metabolic model of Ascophyllum nodosum. It holds 3 reactions and 15 genes.

1. 5,6,7,8-Tetrahydrofolate:NADP+ oxidoreductase (DIHYDROFOLATEREDUCT-RXN)
   a 7,8-dihydrofolate + NADPH + H+ => a tetrahydrofolate + NADP+  (cytosol)
   Genes: (A_nodosum_M_contig52_14_2) or (A_nodosum_M_contig545_42_2) or (A_nodosum_M_contig1765_13_1) or (A_nodosum_M_contig94_65_1) or (A_nodosum_M_contig3742_7_1) or (A_nodosum_M_contig81_3_1)

2. 5,10-Methylenetetrahydrofolate:glycine hydroxymethyltransferase (GLYOHMETRANS-RXN)
   L-serine + a tetrahydrofolate <=> glycine + a 5,10-methylenetetrahydrofolate + H2O  (cytosol)
   Genes: (A_nodosum_M_contig743_7_1) or (A_nodosum_M_contig96_67_3) or (A_nodosum_M_contig2160_7_5) or (A_nodosum_M_contig6399_2_1)

3. 5,10-Methylenetetrahydrofolate:dUMP C-methyltransferase (THYMIDYLATESYN-RXN)
   a 5,10-methylenetetrahydrofolate + dUMP => dTMP + a 7,8-dihydrofolate  (cytosol)
   Genes: (A_nodosum_M_contig2279_5_1 and A_nodosum_M_contig2279_12_1) or (A_nodosum_M_contig52_14_2) or (A_nodosum_M_contig1765_13_1) or (A_nodosum_M_contig821_30_2) or (A_nodosum_M_contig330_19_4) or (A_nodosum_M_contig175_13_1) or (A_nodosum_M_contig94_65_1)